Tricarboxylic acid cycle in Psychrobacter immobilis

Class: Carbohydrate metabolism. Proteins placed by automatic annotation (unreviewed entries).

Sub-pathway: isocitrate from oxaloacetate
Step 1 of 2: citrate synthase (unknown stereospecificity) (EC 2.3.3.16); citrate (Si)-synthase (EC 2.3.3.1). Genes: C8D84_104122 (A0A2V2A419)
  oxaloacetate + acetyl-CoA + H2O = citrate + CoA + H(+) [RHEA:16845]
Step 1 of 2: citrate synthase (unknown stereospecificity) (EC 2.3.3.16); citrate (Si)-synthase (EC 2.3.3.1); 2-methylcitrate synthase (EC 2.3.3.5). Genes: C8D84_10263 (A0A2V2A7R4)
  oxaloacetate + acetyl-CoA + H2O = citrate + CoA + H(+) [RHEA:16845]
  propanoyl-CoA + oxaloacetate + H2O = (2S,3S)-2-methylcitrate + CoA + H(+) [RHEA:23780]
Step 2 of 2: aconitate hydratase (EC 4.2.1.3); 2-methylisocitrate dehydratase (EC 4.2.1.99). Genes: C8D84_11354 (A0A2V1ZSV7), C8D84_10133 (A0A2V2A5V6)
  citrate = D-threo-isocitrate [RHEA:10336]
  (2S,3R)-3-hydroxybutane-1,2,3-tricarboxylate = 2-methyl-cis-aconitate + H2O [RHEA:17941]

Sub-pathway: succinate from succinyl-CoA (ligase route)
Step 1 of 1: succinate--CoA ligase (ADP-forming) (EC 6.2.1.5); succinate--CoA ligase (GDP-forming) (EC 6.2.1.4). Genes: sucD (C8D84_104132, A0A2V2A427), sucC (C8D84_104131, A0A2V2A495)
  succinate + ATP + CoA = succinyl-CoA + ADP + phosphate [RHEA:17661]
  GTP + succinate + CoA = succinyl-CoA + GDP + phosphate [RHEA:22120]

Sub-pathway: fumarate from succinate (eukaryal route)
Step 1 of 1: succinate dehydrogenase (EC 1.3.5.1). Genes: C8D84_104125 (A0A2V1ZVV8)
  a quinone + succinate = fumarate + a quinol [RHEA:40523]

Sub-pathway: (S)-malate from fumarate
Step 1 of 1: fumarate hydratase (EC 4.2.1.2). Genes: fumC (C8D84_101271, A0A2V2A6L3)
  (S)-malate = fumarate + H2O [RHEA:12460]

Not placed at a step:
Other members. Genes: C8D84_104124 (A0A2V2A6L9)
